MapMan bin: Cell wall organisation > pectin > rhamnogalacturonan I > modification and degradation
Species: Quercus lobata
Database: MapMan bin assignment (PLAZA 5.0)
Identifier: 21.3.2.2
Parent bin: Cell wall organisation > pectin > rhamnogalacturonan I
Child terms with annotated genes: Cell wall organisation > pectin > rhamnogalacturonan I > modification and degradation > rhamnogalacturonan-I galactose oxidase (RUBY) (1); Cell wall organisation > pectin > rhamnogalacturonan I > modification and degradation > rhamnogalacturonan-I O-acetyltransferase (TBL) (2); Cell wall organisation > pectin > rhamnogalacturonan I > modification and degradation > beta-galactosidase (BGAL) (21); Cell wall organisation > pectin > rhamnogalacturonan I > modification and degradation > alpha-L-arabinofuranosidase activities (22); Cell wall organisation > pectin > rhamnogalacturonan I > modification and degradation > glycosyltransferase (MUCI70) (1)

Cell wall organisation > pectin > rhamnogalacturonan I > modification and degradation > rhamnogalacturonan-I galactose oxidase (RUBY) (1):
LOC115977730

Cell wall organisation > pectin > rhamnogalacturonan I > modification and degradation > rhamnogalacturonan-I O-acetyltransferase (TBL) (2):
LOC115971217, LOC115950959

Cell wall organisation > pectin > rhamnogalacturonan I > modification and degradation > beta-galactosidase (BGAL) (21):
- LOC115974413 (beta-galactosidase 5-like)
- LOC115963780 (beta-galactosidase 6-like)
- QL11p050160
- LOC115967881 (beta-galactosidase 15-like)
- LOC115976115 (beta-galactosidase-like)
- QL04p061637
- LOC115988662 (beta-galactosidase 17-like)
- LOC115976117 (beta-galactosidase-like)
- QL05p012111
- QL11p001351
- LOC115969406 (beta-galactosidase 3-like)
- QL06p022390
- LOC115989438 (beta-galactosidase 1-like)
- QL04p061678
- QL09p033749
- QL11p001338
- LOC115950625 (beta-galactosidase 3-like)
- LOC115962442 (beta-galactosidase 3-like)
- QL07p041145
- LOC115964030 (beta-galactosidase 6-like)
- QL09p033767

Cell wall organisation > pectin > rhamnogalacturonan I > modification and degradation > alpha-L-arabinofuranosidase activities (22):
ASD1, BXL2, LOC115968936, LOC115971352, LOC115971408, LOC115971504, LOC115981788, LOC115982016, LOC115989468, LOC115990062, LOC115995199, QL03p042181, QL03p042217, QL03p042255, QL03p042377, QL03p042425, QL03p042477, QL03p042543, QL03p042589, QL03p042610, QL03p042655, QL05p016268

Cell wall organisation > pectin > rhamnogalacturonan I > modification and degradation > glycosyltransferase (MUCI70) (1):
- QL05p040593
